Organism: Ostreococcus lucimarinus
Source: MapMan bin assignment (Mercator4 X4, Ensembl Plants 39)

Genes assigned to this bin (2):
- OSTLU_33086 (hypothetical protein)
- OSTLU_31397 (hypothetical protein)

MapMan bin: Amino acid metabolism > biosynthesis > aspartate family > aspartate-derived amino acids > isoleucine > valine/leucine/isoleucine aminotransferase
Identifier: 4.1.2.2.8.6
Parent bin: Amino acid metabolism > biosynthesis > aspartate family > aspartate-derived amino acids > isoleucine
